UDP-N-acetyl-alpha-D-glucosamine biosynthesis in Nothoprocta perdicaria

Class: Nucleotide-sugar biosynthesis. Proteins placed by automatic annotation (unreviewed entries).

Sub-pathway: N-acetyl-alpha-D-glucosamine 1-phosphate from alpha-D-glucosamine 6-phosphate (route I)
Step 1 of 2: glucosamine-phosphate N-acetyltransferase (EC 2.3.1.4). Genes: ENSNPEG00000014978.1 (A0A8C6ZU17)
  D-glucosamine 6-phosphate + acetyl-CoA = N-acetyl-D-glucosamine 6-phosphate + CoA + H(+) [RHEA:10292]
Step 2 of 2: phosphoacetylglucosamine mutase (EC 5.4.2.3). Genes: PGM3 (A0A8C6ZX74)
  N-acetyl-alpha-D-glucosamine 1-phosphate = N-acetyl-D-glucosamine 6-phosphate [RHEA:23804]

Sub-pathway: alpha-D-glucosamine 6-phosphate from D-fructose 6-phosphate
Step 1 of 1: glutamine--fructose-6-phosphate transaminase (isomerizing) (EC 2.6.1.16). Genes: GFPT2 (A0A8C6Z824), GFPT1 (A0A8C6ZJN1)
  D-fructose 6-phosphate + L-glutamine = D-glucosamine 6-phosphate + L-glutamate [RHEA:13237]
